Growth factor receptor-bound protein 2 (Grb2, UniProt Q5BKA7)

Organism: Rattus norvegicus

Function
Adapter protein that provides a critical link between cell surface growth factor receptors and the Ras signaling pathway.

Reactions it takes part in
Linker for activation of T-cells family member 1 => Growth factor receptor-bound protein 2
Growth factor receptor-bound protein 2 => Son of sevenless homolog 1
Insulin receptor substrate 1 with Phosphorylation + SHC-transforming protein 1 with phosphorylation + Growth factor receptor-bound protein 2 => GRB2-IRS-SHC complex

Regulation
SHC-transforming protein 1 activates (+) Growth factor receptor-bound protein 2
Growth factor receptor-bound protein 2 activates (+) Son of sevenless homolog 1
Epidermal growth factor receptor activates (+) Growth factor receptor-bound protein 2
Linker for activation of T-cells family member 1 with Phosphate activates (+) Growth factor receptor-bound protein 2
SHC-transforming protein 1 activates (+) [Growth factor receptor-bound protein 2:SHC-transforming protein 1:Son of sevenless homolog 1]
[Growth factor receptor-bound protein 2:SHC-transforming protein 1:Son of sevenless homolog 1] activates (+) Guanosine diphosphate